Tricarboxylic acid cycle in Mycolicibacterium arabiense

Class: Carbohydrate metabolism. Proteins placed by automatic annotation (unreviewed entries).

Sub-pathway: succinyl-CoA from 2-oxoglutarate (dehydrogenase route)
Step 1 of 1: dihydrolipoyllysine-residue succinyltransferase (EC 2.3.1.61); oxoglutarate dehydrogenase (succinyl-transferring) (EC 1.2.4.2); 2-oxoglutarate decarboxylase (EC 4.1.1.71); 2-hydroxy-3-oxoadipate synthase (EC 2.2.1.5). Genes: kgd (MARA_55700, A0A7I7S5F3)
  N(6)-[(R)-dihydrolipoyl]-L-lysyl-[protein] + succinyl-CoA = N(6)-[(R)-S(8)-succinyldihydrolipoyl]-L-lysyl-[protein] + CoA [RHEA:15213]
  N(6)-[(R)-lipoyl]-L-lysyl-[protein] + 2-oxoglutarate + H(+) = N(6)-[(R)-S(8)-succinyldihydrolipoyl]-L-lysyl-[protein] + CO2 [RHEA:12188]
  2-oxoglutarate + H(+) = succinate semialdehyde + CO2 [RHEA:10524]
  glyoxylate + 2-oxoglutarate + H(+) = 2-hydroxy-3-oxoadipate + CO2 [RHEA:14341]

Sub-pathway: succinate from succinyl-CoA (ligase route)
Step 1 of 1: succinate--CoA ligase (ADP-forming) (EC 6.2.1.5); succinate--CoA ligase (GDP-forming) (EC 6.2.1.4). Genes: sucD (MARA_51700, A0A7I7S471), sucC (MARA_51690, A0A7I7S5N0)
  succinate + ATP + CoA = succinyl-CoA + ADP + phosphate [RHEA:17661]
  GTP + succinate + CoA = succinyl-CoA + GDP + phosphate [RHEA:22120]

Sub-pathway: fumarate from succinate (eukaryal route)
Step 1 of 1: succinate dehydrogenase (EC 1.3.5.1). Genes: sdhA_1 (MARA_25830, A0A7I7RZF4)
  a quinone + succinate = fumarate + a quinol [RHEA:40523]

Sub-pathway: (S)-malate from fumarate
Step 1 of 1: fumarate hydratase (EC 4.2.1.2). Genes: fumC (MARA_54240, A0A7I7S6N9)
  (S)-malate = fumarate + H2O [RHEA:12460]

Sub-pathway: oxaloacetate from (S)-malate (quinone route)
Step 1 of 1: malate dehydrogenase (quinone) (EC 1.1.5.4). Genes: mqo (MARA_17660, A0A7I7RUP1)
  (S)-malate + a quinone = a quinol + oxaloacetate [RHEA:46012]

Sub-pathway: isocitrate from oxaloacetate
Step 1 of 2: citrate synthase (unknown stereospecificity) (EC 2.3.3.16); citrate (Si)-synthase (EC 2.3.3.1). Genes: gltA (MARA_50660, A0A7I7S421)
  oxaloacetate + acetyl-CoA + H2O = citrate + CoA + H(+) [RHEA:16845]
Step 2 of 2: aconitate hydratase (EC 4.2.1.3); 2-methylisocitrate dehydratase (EC 4.2.1.99). Genes: acnA (MARA_13310, A0A7I7RTI0)
  citrate = D-threo-isocitrate [RHEA:10336]
  (2S,3R)-3-hydroxybutane-1,2,3-tricarboxylate = 2-methyl-cis-aconitate + H2O [RHEA:17941]

Not placed at a step:
Other members. Genes: MARA_50610 (A0A7I7S4H7)
